Glycerophospholipid metabolism in Deefgea rivuli DSM 18356 (part 2 of 2)
Subsystem of EMBL GEMs Deefgea rivuli DSM 18356, a genome-scale metabolic model of Deefgea rivuli DSM 18356. It holds 175 reactions and 23 genes.
The model file names no subsystems; reactions are grouped by the subsystem or pathway that their identifiers have in BiGG, VMH, KEGG or MetaCyc, so a group may be only a fragment of its pathway.

- H2O + Phosphatidylglycerophosphate (didodecanoyl, n-C12:0) => Phosphatidylglycerol (didodecanoyl, n-C12:0) + Phosphate in the periplasm. Phosphatidylglycerol phosphate phosphatase (periplasm, n-C14:0) (EC 3.1.3.27), encoded by WP_027467405.1.
- 2 Phosphatidylglycerol (didodecanoyl, n-C12:0) <=> Cardiolipin (tetradodecanoyl, n-C12:0) + Glycerol in the periplasm. Cardiolipin synthase (periplasmic, n-C12:0), encoded by WP_027468161.1 or WP_027468524.1.
- Cardiolipin (tetradodecanoyl, n-C12:0) + H2O => H+ + 1,2-didodecanoyl-sn-glycerol 3-phosphate + Phosphatidylglycerol (didodecanoyl, n-C12:0) in the periplasm. Cardiolipin hydrolase (periplasm, n-C12:0), no gene assigned.
- H2O + 1,2-didodecanoyl-sn-glycerol 3-phosphate => 2-dodecanoyl-sn-glycerol 3-phosphate + Dodecanoate (n-C12:0) in the periplasm. Phospholipase A1 (phosphatidate, n-C12:0) (periplasm) (EC 3.1.1.32), encoded by WP_084282710.1.
- H2O + 1,2-didodecanoyl-sn-glycerol 3-phosphate => 1-dodecanoyl-sn-glycerol 3-phosphate + Dodecanoate (n-C12:0) + H+ in the periplasm. Phospholipase A2 (phosphatidate, n-C12:0) (periplasm) (EC 3.1.1.4), encoded by WP_084282710.1.
- 1-dodecanoyl-sn-glycerol 3-phosphate + H2O => Dodecanoate (n-C12:0) + Glycerol 3-phosphate + H+ in the periplasm. Lysophospholipase L1 (2-acylglycerophosphotidate, n-C12:0) (periplasm) (EC 3.1.1.5), encoded by WP_035852684.1 or WP_035853614.1.
- H2O + Phosphatidylglycerol (didodecanoyl, n-C12:0) => 2-Acyl-sn-glycero-3-phosphoglycerol (n-C12:0) + Dodecanoate (n-C12:0) + H+ in the periplasm. Phospholipase A1 (phosphatidylglycerol, n-C12:0) (periplasm), encoded by WP_084282710.1.
- H2O + Phosphatidylglycerol (didodecanoyl, n-C12:0) => 1-Acyl-sn-glycero-3-phosphoglycerol (n-C12:0) + Dodecanoate (n-C12:0) + H+ in the periplasm. Phospholipase A2 (phosphatidylglycerol, n-C12:0) (periplasm), encoded by WP_084282710.1.
- 1-Acyl-sn-glycero-3-phosphoglycerol (n-C12:0) + H2O => Dodecanoate (n-C12:0) + Glycerophosphoglycerol + H+ in the periplasm. Lysophospholipase L1 (2-acylglycerophosphoglycerol, n-C12:0) (periplasm), encoded by WP_035852684.1 or WP_035853614.1.
- Glycerophosphoglycerol + H2O => Glycerol + Glycerol 3-phosphate + H+ in the periplasm. Glycerophosphodiester phosphodiesterase (Glycerophosphoglycerol) (EC 3.1.4.46), no gene assigned.
- 2 Phosphatidylglycerol (ditetradecanoyl, n-C14:0) <=> Cardiolipin (tetratetradecanoyl, n-C14:0) + Glycerol in the periplasm. Cardiolipin synthase (periplasmic, n-C14:0), encoded by WP_027468161.1 or WP_027468524.1.
- Cardiolipin (tetratetradecanoyl, n-C14:0) + H2O => H+ + 1,2-ditetradecanoyl-sn-glycerol 3-phosphate + Phosphatidylglycerol (ditetradecanoyl, n-C14:0) in the periplasm. Cardiolipin hydrolase (periplasm, n-C14:0), no gene assigned.
- H2O + 1,2-ditetradecanoyl-sn-glycerol 3-phosphate => 2-tetradecanoyl-sn-glycerol 3-phosphate + Tetradecanoate (n-C14:0) in the periplasm. Phospholipase A1 (phosphatidate, n-C14:0) (periplasm) (EC 3.1.1.32), encoded by WP_084282710.1.
- H2O + 1,2-ditetradecanoyl-sn-glycerol 3-phosphate => 1-tetradecanoyl-sn-glycerol 3-phosphate + H+ + Tetradecanoate (n-C14:0) in the periplasm. Phospholipase A2 (phosphatidate, n-C14:0) (periplasm) (EC 3.1.1.4), encoded by WP_084282710.1.
- 1-tetradecanoyl-sn-glycerol 3-phosphate + H2O => Glycerol 3-phosphate + H+ + Tetradecanoate (n-C14:0) in the periplasm. Lysophospholipase L1 (2-acylglycerophosphotidate, n-C14:0) (periplasm) (EC 3.1.1.5), encoded by WP_035852684.1 or WP_035853614.1.
- H2O + Phosphatidylglycerol (ditetradecanoyl, n-C14:0) => 2-Acyl-sn-glycero-3-phosphoglycerol (n-C14:0) + H+ + Tetradecanoate (n-C14:0) in the periplasm. Phospholipase A1 (phosphatidylglycerol, n-C14:0) (periplasm), encoded by WP_084282710.1.
- H2O + Phosphatidylglycerol (ditetradecanoyl, n-C14:0) => 1-Acyl-sn-glycero-3-phosphoglycerol (n-C14:0) + H+ + Tetradecanoate (n-C14:0) in the periplasm. Phospholipase A2 (phosphatidylglycerol, n-C14:0) (periplasm), encoded by WP_084282710.1.
- 1-Acyl-sn-glycero-3-phosphoglycerol (n-C14:0) + H2O => Glycerophosphoglycerol + H+ + Tetradecanoate (n-C14:0) in the periplasm. Lysophospholipase L1 (2-acylglycerophosphoglycerol, n-C14:0) (periplasm), encoded by WP_035852684.1 or WP_035853614.1.
- 2 Phosphatidylglycerol (ditetradec-7-enoyl, n-C14:1) <=> Cardiolipin (tetratetradec-7-enoyl, n-C14:1) + Glycerol in the periplasm. Cardiolipin synthase (periplasmic, n-C14:1), encoded by WP_027468161.1 or WP_027468524.1.
- Cardiolipin (tetratetradec-7-enoyl, n-C14:1) + H2O => H+ + 1,2-ditetradec-7-enoyl-sn-glycerol 3-phosphate + Phosphatidylglycerol (ditetradec-7-enoyl, n-C14:1) in the periplasm. Cardiolipin hydrolase (periplasm, n-C14:1), no gene assigned.
- H2O + 1,2-ditetradec-7-enoyl-sn-glycerol 3-phosphate => 2-tetradec-7-enoyl-sn-glycerol 3-phosphate + Tetradecenoate (n-C14:1) in the periplasm. Phospholipase A1 (phosphatidate, n-C14:1) (periplasm) (EC 3.1.1.32), encoded by WP_084282710.1.
- H2O + 1,2-ditetradec-7-enoyl-sn-glycerol 3-phosphate => 1-tetradec-7-enoyl-sn-glycerol 3-phosphate + H+ + Tetradecenoate (n-C14:1) in the periplasm. Phospholipase A2 (phosphatidate, n-C14:1) (periplasm) (EC 3.1.1.4), encoded by WP_084282710.1.
- 1-tetradec-7-enoyl-sn-glycerol 3-phosphate + H2O => Glycerol 3-phosphate + H+ + Tetradecenoate (n-C14:1) in the periplasm. Lysophospholipase L1 (2-acylglycerophosphotidate, n-C14:1) (periplasm) (EC 3.1.1.5), encoded by WP_035852684.1 or WP_035853614.1.
- H2O + Phosphatidylglycerol (ditetradec-7-enoyl, n-C14:1) => 2-Acyl-sn-glycero-3-phosphoglycerol (n-C14:1) + H+ + Tetradecenoate (n-C14:1) in the periplasm. Phospholipase A1 (phosphatidylglycerol, n-C14:1) (periplasm), encoded by WP_084282710.1.
- H2O + Phosphatidylglycerol (ditetradec-7-enoyl, n-C14:1) => 1-Acyl-sn-glycero-3-phosphoglycerol (n-C14:1) + H+ + Tetradecenoate (n-C14:1) in the periplasm. Phospholipase A2 (phosphatidylglycerol, n-C14:1) (periplasm), encoded by WP_084282710.1.
- 1-Acyl-sn-glycero-3-phosphoglycerol (n-C14:1) + H2O => Glycerophosphoglycerol + H+ + Tetradecenoate (n-C14:1) in the periplasm. Lysophospholipase L1 (2-acylglycerophosphoglycerol, n-C14:1) (periplasm), encoded by WP_035852684.1 or WP_035853614.1.
- 2 Phosphatidylglycerol (dihexadecanoyl, n-C16:0) <=> Cardiolipin (tetrahexadecanoyl, n-C16:0) + Glycerol in the periplasm. Cardiolipin synthase (periplasmic, n-C16:0), encoded by WP_027468161.1 or WP_027468524.1.
- Cardiolipin (tetrahexadecanoyl, n-C16:0) + H2O => H+ + 1,2-dihexadecanoyl-sn-glycerol 3-phosphate + Phosphatidylglycerol (dihexadecanoyl, n-C16:0) in the periplasm. Cardiolipin hydrolase (periplasm, n-C16:0), no gene assigned.
- H2O + 1,2-dihexadecanoyl-sn-glycerol 3-phosphate => 2-hexadecanoyl-sn-glycerol 3-phosphate + Hexadecanoate (n-C16:0) in the periplasm. Phospholipase A1 (phosphatidate, n-C16:0) (periplasm) (EC 3.1.1.32), encoded by WP_084282710.1.
- H2O + 1,2-dihexadecanoyl-sn-glycerol 3-phosphate => 1-hexadecanoyl-sn-glycerol 3-phosphate + H+ + Hexadecanoate (n-C16:0) in the periplasm. Phospholipase A2 (phosphatidate, n-C16:0) (periplasm) (EC 3.1.1.4), encoded by WP_084282710.1.
- 1-hexadecanoyl-sn-glycerol 3-phosphate + H2O => Glycerol 3-phosphate + H+ + Hexadecanoate (n-C16:0) in the periplasm. Lysophospholipase L1 (2-acylglycerophosphotidate, n-C16:0) (periplasm) (EC 3.1.1.5), encoded by WP_035852684.1 or WP_035853614.1.
- H2O + Phosphatidylglycerol (dihexadecanoyl, n-C16:0) => 2-Acyl-sn-glycero-3-phosphoglycerol (n-C16:0) + H+ + Hexadecanoate (n-C16:0) in the periplasm. Phospholipase A1 (phosphatidylglycerol, n-C16:0) (periplasm), encoded by WP_084282710.1.
- H2O + Phosphatidylglycerol (dihexadecanoyl, n-C16:0) => 1-Acyl-sn-glycero-3-phosphoglycerol (n-C16:0) + H+ + Hexadecanoate (n-C16:0) in the periplasm. Phospholipase A2 (phosphatidylglycerol, n-C16:0) (periplasm), encoded by WP_084282710.1.
- 1-Acyl-sn-glycero-3-phosphoglycerol (n-C16:0) + H2O => Glycerophosphoglycerol + H+ + Hexadecanoate (n-C16:0) in the periplasm. Lysophospholipase L1 (2-acylglycerophosphoglycerol, n-C16:0) (periplasm), encoded by WP_035852684.1 or WP_035853614.1.
- 2 Phosphatidylglycerol (dihexadec-9-enoyl, n-C16:1) <=> Cardiolipin (tetrahexadec-9-enoyl, n-C16:1) + Glycerol in the periplasm. Cardiolipin synthase (periplasmic, n-C16:1), encoded by WP_027468161.1 or WP_027468524.1.
- Cardiolipin (tetrahexadec-9-enoyl, n-C16:1) + H2O => H+ + 1,2-dihexadec-9-enoyl-sn-glycerol 3-phosphate + Phosphatidylglycerol (dihexadec-9-enoyl, n-C16:1) in the periplasm. Cardiolipin hydrolase (periplasm, n-C16:1), no gene assigned.
- H2O + 1,2-dihexadec-9-enoyl-sn-glycerol 3-phosphate => 2-hexadec-9-enoyl-sn-glycerol 3-phosphate + Hexadecenoate (n-C16:1) in the periplasm. Phospholipase A1 (phosphatidate, n-C16:1) (periplasm), encoded by WP_084282710.1.
- H2O + 1,2-dihexadec-9-enoyl-sn-glycerol 3-phosphate => 1-hexadec-9-enoyl-sn-glycerol 3-phosphate + H+ + Hexadecenoate (n-C16:1) in the periplasm. Phospholipase A2 (phosphatidate, n-C16:1) (periplasm), encoded by WP_084282710.1.
- 1-hexadec-9-enoyl-sn-glycerol 3-phosphate + H2O => Glycerol 3-phosphate + H+ + Hexadecenoate (n-C16:1) in the periplasm. Lysophospholipase L1 (2-acylglycerophosphotidate, n-C16:1) (periplasm), encoded by WP_035852684.1 or WP_035853614.1.
- H2O + Phosphatidylglycerol (dihexadec-9-enoyl, n-C16:1) => 2-Acyl-sn-glycero-3-phosphoglycerol (n-C16:1) + H+ + Hexadecenoate (n-C16:1) in the periplasm. Phospholipase A1 (phosphatidylglycerol, n-C16:1) (periplasm), encoded by WP_084282710.1.
- H2O + Phosphatidylglycerol (dihexadec-9-enoyl, n-C16:1) => 1-Acyl-sn-glycero-3-phosphoglycerol (n-C16:1) + H+ + Hexadecenoate (n-C16:1) in the periplasm. Phospholipase A2 (phosphatidylglycerol, n-C16:1) (periplasm), encoded by WP_084282710.1.
- 1-Acyl-sn-glycero-3-phosphoglycerol (n-C16:1) + H2O => Glycerophosphoglycerol + H+ + Hexadecenoate (n-C16:1) in the periplasm. Lysophospholipase L1 (2-acylglycerophosphoglycerol, n-C16:1) (periplasm), encoded by WP_035852684.1 or WP_035853614.1.
- 2 Phosphatidylglycerol (dioctadecanoyl, n-C18:0) <=> Cardiolipin (tetraoctadecanoyl, n-C18:0) + Glycerol in the periplasm. Cardiolipin synthase (periplasmic, n-C18:0), encoded by WP_027468161.1 or WP_027468524.1.
- Cardiolipin (tetraoctadecanoyl, n-C18:0) + H2O => H+ + 1,2-dioctadecanoyl-sn-glycerol 3-phosphate + Phosphatidylglycerol (dioctadecanoyl, n-C18:0) in the periplasm. Cardiolipin hydrolase (periplasm, n-C18:0), no gene assigned.
- H2O + 1,2-dioctadecanoyl-sn-glycerol 3-phosphate => 2-octadecanoyl-sn-glycerol 3-phosphate + Octadecanoate (n-C18:0) in the periplasm. Phospholipase A1 (phosphatidate, n-C18:0) (periplasm) (EC 3.1.1.32), encoded by WP_084282710.1.
- H2O + 1,2-dioctadecanoyl-sn-glycerol 3-phosphate => 1-octadecanoyl-sn-glycerol 3-phosphate + H+ + Octadecanoate (n-C18:0) in the periplasm. Phospholipase A2 (phosphatidate, n-C18:0) (periplasm) (EC 3.1.1.4), encoded by WP_084282710.1.
- 1-octadecanoyl-sn-glycerol 3-phosphate + H2O => Glycerol 3-phosphate + H+ + Octadecanoate (n-C18:0) in the periplasm. Lysophospholipase L1 (2-acylglycerophosphotidate, n-C18:0) (periplasm) (EC 3.1.1.5), encoded by WP_035852684.1 or WP_035853614.1.
- H2O + Phosphatidylglycerol (dioctadecanoyl, n-C18:0) => 2-Acyl-sn-glycero-3-phosphoglycerol (n-C18:0) + H+ + Octadecanoate (n-C18:0) in the periplasm. Phospholipase A1 (phosphatidylglycerol, n-C18:0) (periplasm), encoded by WP_084282710.1.
- H2O + Phosphatidylglycerol (dioctadecanoyl, n-C18:0) => 1-Acyl-sn-glycero-3-phosphoglycerol (n-C18:0) + H+ + Octadecanoate (n-C18:0) in the periplasm. Phospholipase A2 (phosphatidylglycerol, n-C18:0) (periplasm), encoded by WP_084282710.1.
- 1-Acyl-sn-glycero-3-phosphoglycerol (n-C18:0) + H2O => Glycerophosphoglycerol + H+ + Octadecanoate (n-C18:0) in the periplasm. Lysophospholipase L1 (2-acylglycerophosphoglycerol, n-C18:0) (periplasm), encoded by WP_035852684.1 or WP_035853614.1.
- 2 Phosphatidylglycerol (dioctadec-11-enoyl, n-C18:1) <=> Cardiolipin (tetraoctadec-11-enoyl, n-C18:1) + Glycerol in the periplasm. Cardiolipin synthase (periplasmic, n-C18:1), encoded by WP_027468161.1 or WP_027468524.1.
- Cardiolipin (tetraoctadec-11-enoyl, n-C18:1) + H2O => H+ + 1,2-dioctadec-11-enoyl-sn-glycerol 3-phosphate + Phosphatidylglycerol (dioctadec-11-enoyl, n-C18:1) in the periplasm. Cardiolipin hydrolase (periplasm, n-C18:1), no gene assigned.
- H2O + 1,2-dioctadec-11-enoyl-sn-glycerol 3-phosphate => 2-octadec-11-enoyl-sn-glycerol 3-phosphate + Octadecenoate (n-C18:1) in the periplasm. Phospholipase A1 (phosphatidate, n-C18:1) (periplasm), encoded by WP_084282710.1.
- H2O + 1,2-dioctadec-11-enoyl-sn-glycerol 3-phosphate => 1-octadec-11-enoyl-sn-glycerol 3-phosphate + H+ + Octadecenoate (n-C18:1) in the periplasm. Phospholipase A2 (phosphatidate, n-C18:1) (periplasm), encoded by WP_084282710.1.
- 1-octadec-11-enoyl-sn-glycerol 3-phosphate + H2O => Glycerol 3-phosphate + H+ + Octadecenoate (n-C18:1) in the periplasm. Lysophospholipase L1 (2-acylglycerophosphotidate, n-C18:1) (periplasm), encoded by WP_035852684.1 or WP_035853614.1.
- H2O + Phosphatidylglycerol (dioctadec-11-enoyl, n-C18:1) => 2-Acyl-sn-glycero-3-phosphoglycerol (n-C18:1) + H+ + Octadecenoate (n-C18:1) in the periplasm. Phospholipase A1 (phosphatidylglycerol, n-C18:1) (periplasm), encoded by WP_084282710.1.
- H2O + Phosphatidylglycerol (dioctadec-11-enoyl, n-C18:1) => 1-Acyl-sn-glycero-3-phosphoglycerol (n-C18:1) + H+ + Octadecenoate (n-C18:1) in the periplasm. Phospholipase A2 (phosphatidylglycerol, n-C18:1) (periplasm), encoded by WP_084282710.1.
- 1-Acyl-sn-glycero-3-phosphoglycerol (n-C18:1) + H2O => Glycerophosphoglycerol + H+ + Octadecenoate (n-C18:1) in the periplasm. Lysophospholipase L1 (2-acylglycerophosphoglycerol, n-C18:1) (periplasm), encoded by WP_035852684.1 or WP_035853614.1.
- H2O + Phosphatidylglycerophosphate (ditetradecanoyl, n-C14:0) => Phosphatidylglycerol (ditetradecanoyl, n-C14:0) + Phosphate in the periplasm. Phosphatidylglycerol phosphate phosphatase (periplasm, n-C14:0), encoded by WP_027467405.1.
- H2O + Phosphatidylglycerophosphate (ditetradec-7-enoyl, n-C14:1) => Phosphatidylglycerol (ditetradec-7-enoyl, n-C14:1) + Phosphate in the periplasm. Phosphatidylglycerol phosphate phosphatase (periplasm, n-C14:1), encoded by WP_027467405.1.
- H2O + Phosphatidylglycerophosphate (dihexadecanoyl, n-C16:0) => Phosphatidylglycerol (dihexadecanoyl, n-C16:0) + Phosphate in the periplasm. Phosphatidylglycerol phosphate phosphatase (periplasm, n-C16:0) (EC 3.1.3.27), encoded by WP_027467405.1.
- H2O + Phosphatidylglycerophosphate (dihexadec-9-enoyl, n-C16:1) => Phosphatidylglycerol (dihexadec-9-enoyl, n-C16:1) + Phosphate in the periplasm. Phosphatidylglycerol phosphate phosphatase (periplasm, n-C16:1) (EC 3.1.3.27), encoded by WP_027467405.1.
- H2O + Phosphatidylglycerophosphate (dioctadecanoyl, n-C18:0) => Phosphatidylglycerol (dioctadecanoyl, n-C18:0) + Phosphate in the periplasm. Phosphatidylglycerol phosphate phosphatase (periplasm, n-C18:0) (EC 3.1.3.27), encoded by WP_027467405.1.
- H2O + Phosphatidylglycerophosphate (dioctadec-11-enoyl, n-C18:1) => Phosphatidylglycerol (dioctadec-11-enoyl, n-C18:1) + Phosphate in the periplasm. Phosphatidylglycerol phosphate phosphatase (periplasm, n-C18:1) (EC 3.1.3.27), encoded by WP_027467405.1.
- H2O + Phosphatidylethanolamine (didodecanoyl, n-C12:0) => 2-Acyl-sn-glycero-3-phosphoethanolamine (n-C12:0) + Dodecanoate (n-C12:0) + H+ in the periplasm. Phospholipase A1 (phosphatidylethanolamine, n-C12:0) (periplasm), encoded by WP_084282710.1.
- H2O + Phosphatidylethanolamine (ditetradecanoyl, n-C14:0) => 2-Acyl-sn-glycero-3-phosphoethanolamine (n-C14:0) + H+ + Tetradecanoate (n-C14:0) in the periplasm. Phospholipase A1 (phosphatidylethanolamine, n-C14:0) (periplasm), encoded by WP_084282710.1.
- H2O + Phosphatidylethanolamine (ditetradec-7-enoyl, n-C14:1) => 2-Acyl-sn-glycero-3-phosphoethanolamine (n-C14:1) + H+ + Tetradecenoate (n-C14:1) in the periplasm. Phospholipase A1 (phosphatidylethanolamine, n-C14:1) (periplasm), encoded by WP_084282710.1.
- H2O + Phosphatidylethanolamine (dihexadecanoyl, n-C16:0) => 2-Acyl-sn-glycero-3-phosphoethanolamine (n-C16:0) + H+ + Hexadecanoate (n-C16:0) in the periplasm. Phospholipase A1 (phosphatidylethanolamine, n-C16:0) (periplasm) (EC 3.1.1.32), encoded by WP_084282710.1.
- H2O + Phosphatidylethanolamine (dihexadec-9enoyl, n-C16:1) => 2-Acyl-sn-glycero-3-phosphoethanolamine (n-C16:1) + H+ + Hexadecenoate (n-C16:1) in the periplasm. Phospholipase A1 (phosphatidylethanolamine, n-C16:1) (periplasm), encoded by WP_084282710.1.
- H2O + Phosphatidylethanolamine (dioctadecanoyl, n-C18:0) => 2-Acyl-sn-glycero-3-phosphoethanolamine (n-C18:0) + H+ + Octadecanoate (n-C18:0) in the periplasm. Phospholipase A1 (phosphatidylethanolamine, n-C18:0) (periplasm) (EC 3.1.1.32), encoded by WP_084282710.1.
- H2O + Phosphatidylethanolamine (dioctadec-11-enoyl, n-C18:1) => 2-Acyl-sn-glycero-3-phosphoethanolamine (n-C18:1) + H+ + Octadecenoate (n-C18:1) in the periplasm. Phospholipase A1 (phosphatidylethanolamine, n-C18:1) (periplasm), encoded by WP_084282710.1.
- H2O + Phosphatidylethanolamine (didodecanoyl, n-C12:0) => 1-Acyl-sn-glycero-3-phosphoethanolamine (n-C12:0) + Dodecanoate (n-C12:0) + H+ in the periplasm. Phospholipase A2 (phosphatidylethanolamine, n-C12:0) (periplasm), encoded by WP_084282710.1.
- 1-Acyl-sn-glycero-3-phosphoethanolamine (n-C12:0) + H2O => Dodecanoate (n-C12:0) + Sn-Glycero-3-phosphoethanolamine + H+ in the periplasm. Lysophospholipase L1 (2-acylglycerophosphoethanolamine, n-C12:0) (periplasm), encoded by WP_035852684.1 or WP_035853614.1.
- H2O + Phosphatidylethanolamine (ditetradecanoyl, n-C14:0) => 1-Acyl-sn-glycero-3-phosphoethanolamine (n-C14:0) + H+ + Tetradecanoate (n-C14:0) in the periplasm. Phospholipase A2 (phosphatidylethanolamine, n-C14:0) (periplasm), encoded by WP_084282710.1.
- 1-Acyl-sn-glycero-3-phosphoethanolamine (n-C14:0) + H2O => Sn-Glycero-3-phosphoethanolamine + H+ + Tetradecanoate (n-C14:0) in the periplasm. Lysophospholipase L1 (2-acylglycerophosphoethanolamine, n-C14:0) (periplasm), encoded by WP_035852684.1 or WP_035853614.1.
- H2O + Phosphatidylethanolamine (ditetradec-7-enoyl, n-C14:1) => 1-Acyl-sn-glycero-3-phosphoethanolamine (n-C14:1) + H+ + Tetradecenoate (n-C14:1) in the periplasm. Phospholipase A2 (phosphatidylethanolamine, n-C14:1) (periplasm), encoded by WP_084282710.1.
- 1-Acyl-sn-glycero-3-phosphoethanolamine (n-C14:1) + H2O => Sn-Glycero-3-phosphoethanolamine + H+ + Tetradecenoate (n-C14:1) in the periplasm. Lysophospholipase L1 (2-acylglycerophosphoethanolamine, n-C14:1) (periplasm), encoded by WP_035852684.1 or WP_035853614.1.
- H2O + Phosphatidylethanolamine (dihexadecanoyl, n-C16:0) => 1-Acyl-sn-glycero-3-phosphoethanolamine (n-C16:0) + H+ + Hexadecanoate (n-C16:0) in the periplasm. Phospholipase A2 (phosphatidylethanolamine, n-C16:0) (periplasm), encoded by WP_084282710.1.
- 1-Acyl-sn-glycero-3-phosphoethanolamine (n-C16:0) + H2O => Sn-Glycero-3-phosphoethanolamine + H+ + Hexadecanoate (n-C16:0) in the periplasm. Lysophospholipase L1 (2-acylglycerophosphoethanolamine, n-C16:0) (periplasm), encoded by WP_035852684.1 or WP_035853614.1.
- H2O + Phosphatidylethanolamine (dihexadec-9enoyl, n-C16:1) => 1-Acyl-sn-glycero-3-phosphoethanolamine (n-C16:1) + H+ + Hexadecenoate (n-C16:1) in the periplasm. Phospholipase A2 (phosphatidylethanolamine, n-C16:1) (periplasm), encoded by WP_084282710.1.
- 1-Acyl-sn-glycero-3-phosphoethanolamine (n-C16:1) + H2O => Sn-Glycero-3-phosphoethanolamine + H+ + Hexadecenoate (n-C16:1) in the periplasm. Lysophospholipase L1 (2-acylglycerophosphoethanolamine, n-C16:1) (periplasm), encoded by WP_035852684.1 or WP_035853614.1.
- H2O + Phosphatidylethanolamine (dioctadecanoyl, n-C18:0) => 1-Acyl-sn-glycero-3-phosphoethanolamine (n-C18:0) + H+ + Octadecanoate (n-C18:0) in the periplasm. Phospholipase A2 (phosphatidylethanolamine, n-C18:0) (periplasm), encoded by WP_084282710.1.
- 1-Acyl-sn-glycero-3-phosphoethanolamine (n-C18:0) + H2O => Sn-Glycero-3-phosphoethanolamine + H+ + Octadecanoate (n-C18:0) in the periplasm. Lysophospholipase L1 (2-acylglycerophosphoethanolamine, n-C18:0) (periplasm), encoded by WP_035852684.1 or WP_035853614.1.
- H2O + Phosphatidylethanolamine (dioctadec-11-enoyl, n-C18:1) => 1-Acyl-sn-glycero-3-phosphoethanolamine (n-C18:1) + H+ + Octadecenoate (n-C18:1) in the periplasm. Phospholipase A2 (phosphatidylethanolamine, n-C18:1) (periplasm), encoded by WP_084282710.1.
- 1-Acyl-sn-glycero-3-phosphoethanolamine (n-C18:1) + H2O => Sn-Glycero-3-phosphoethanolamine + H+ + Octadecenoate (n-C18:1) in the periplasm. Lysophospholipase L1 (2-acylglycerophosphoethanolamine, n-C18:1) (periplasm), encoded by WP_035852684.1 or WP_035853614.1.